A KEGG organism pathway
Organism: Staphylococcus capitis subsp. capitis (Prokaryotes > Bacteria > Bacilli > Staphylococcus)
Derived from the reference map by orthology, which does not show that the pathway is active here.

Reactions:
  D-Xylulose <=> D-Xylulose 5-phosphate. ATP + D-Xylulose <=> ADP + D-Xylulose 5-phosphate (R01639, EC 2.7.1.17). Catalysed by xylulokinase: xylB_2 (AYP1020_1688).
  D-Glucose 1-phosphate => UDP-glucose. UTP + D-Glucose 1-phosphate <=> Diphosphate + UDP-glucose (R00289, EC 2.7.7.9). Catalysed by UTP--glucose-1-phosphate uridylyltransferase: gtaB (AYP1020_1654).
  D-Ribulose 5-phosphate <=> D-Xylulose 5-phosphate (R01529, EC 5.1.3.1). Catalysed by ribulose-phosphate 3-epimerase: rpe (AYP1020_0529).
  D-Ribulose <=> D-Ribulose 5-phosphate. ATP + D-Ribulose <=> ADP + D-Ribulose 5-phosphate (R01526, EC 2.7.1.16). Catalysed by L-ribulokinase: araB (AYP1020_1521).
  L-Ribulose <=> L-Ribulose 5-phosphate. ATP + L-Ribulose <=> ADP + L-Ribulose 5-phosphate (R02439, EC 2.7.1.16). Catalysed by L-ribulokinase: araB.

Name of this pathway: Pentose and glucuronate interconversions - Staphylococcus capitis subsp. capitis
KEGG pathway scap00040
Class: Metabolism > Carbohydrate metabolism
